TCA cycle in Mucispirillum schaedleri ASF457

Genome GCF_000487995.2 (Deferribacterota); 9 of 16 orthologous groups present.

- GltA, Citrate synthase (COG0372; EC 2.3.3.16): N508_RS01960 (WP_023276403.1, 459 aa)
- AcnA, Aconitase A (COG1048; EC 4.2.1.3): N508_RS01950 (WP_023276401.1, 745 aa)
- Icd, Isocitrate dehydrogenase (COG0538; EC 1.1.1.42): N508_RS01955 (WP_023276402.1, 420 aa)
- LeuB, Isocitrate dehydrogenase (COG0473; EC 1.1.1.42): N508_RS02020 (WP_023276415.1, 359 aa)
- SdhA, Succinate dehydrogenase, flavoprotein subunit (COG1053; EC 1.3.5.1): N508_RS02450 (WP_023276500.1, 643 aa), N508_RS04610 (WP_023275230.1, 592 aa)
- SdhB/FrdB, Succinate dehydrogenase, Fe-S protein subunit (COG0479; EC 1.3.5.1): N508_RS04605 (WP_023275229.1, 235 aa)
- TtdA, Fumarate hydratase class I, N-terminal domain (COG1951; EC 4.2.1.2): N508_RS07580 (WP_023275821.1, 288 aa)
- FumA, Fumarate hydratase class I, C-terminal domain (COG1838; EC 4.2.1.2): N508_RS07585 (WP_023275822.1, 193 aa)
- Mdh, Malate dehydrogenase (COG0039; EC 1.1.1.37): N508_RS07575 (WP_023275820.1, 324 aa)
Not found in this genome: AcnB (COG1049), IcdM (COG2838), SucA (COG0567), SucD (COG0074), SucC (COG0045), FumC (COG0114), AllD (COG2055)
